Pathway: Primary immunodeficiency - Prionailurus viverrinus (fishing cat)
KEGG pathway pviv05340
Organism: Prionailurus viverrinus (fishing cat) (Eukaryotes > Animals > Mammals > Carnivora)
Genes are placed on KEGG's reference pathway by orthology. The organism may not use every step.
Class: Human Diseases > Immune disease

## Genes
- ADA (125162120): adenosine deaminase isoform X1 [K01488; EC 3.5.4.4]
- CD40 (125161911): tumor necrosis factor receptor superfamily member 5 isoform X1 [K03160]
- CD40LG (125156928): CD40 ligand [K03161]
- UNG (125148751): uracil-DNA glycosylase [K03648; EC 3.2.2.27]
- IL2RG (125157955): cytokine receptor common subunit gamma [K05070]
- IL7R (125172581): interleukin-7 receptor subunit alpha isoform X1 [K05072]
- TNFRSF13B (125151638): tumor necrosis factor receptor superfamily member 13B [K05150]
- TNFRSF13C (125171280): tumor necrosis factor receptor superfamily member 13C isoform X1 [K05151]
- TAP1 (125165407): antigen peptide transporter 1 isoform X1 [K05653; EC 7.4.2.14]
- TAP2 (125165406): LOW QUALITY PROTEIN: antigen peptide transporter 2 [K05654; EC 7.4.2.14]
- LCK (125172178): tyrosine-protein kinase Lck isoform X1 [K05856; EC 2.7.10.2]
- 125176525: T-cell surface glycoprotein CD3 delta chain isoform X1 [K06450]
- 125176523: T-cell surface glycoprotein CD3 epsilon chain [K06451]
- CD4 (125169796): T-cell surface glycoprotein CD4 isoform X1 [K06454]
- CD8A (125161611): T-cell surface glycoprotein CD8 alpha chain isoform X1 [K06458]
- CD8B (125161612): T-cell surface glycoprotein CD8 beta chain [K06459]
- CD19 (125154769): B-lymphocyte antigen CD19 isoform X1 [K06465]
- PTPRC (125155119): receptor-type tyrosine-protein phosphatase C [K06478; EC 3.1.3.48]
- 125155173: receptor-type tyrosine-protein phosphatase C [K06478; EC 3.1.3.48]
- CD79A (125152631): CD79A antigen [K06506]
- IGLL1 (125149220): immunoglobulin lambda-like polypeptide 1 [K06554]
- ICOS (125173779): inducible T-cell co-stimulator [K06713]
- 125168154: immunoglobulin heavy chain [K06856]
- 125168156: immunoglobulin heavy chain [K06856]
- IKBKG (125159286): NF-kappa-B essential modulator isoform X1 [K07210]
- 125161886: tyrosine-protein kinase ZAP-70 isoform X1 [K07360; EC 2.7.10.2]
- BTK (125156915): tyrosine-protein kinase BTK isoform X1 [K07370; EC 2.7.10.2]
- BLNK (125147747): B-cell linker protein isoform X1 [K07371]
- CIITA (125153973): MHC class II transactivator isoform X1 [K08060; EC 2.7.11.1]
- RFX5 (125159511): DNA-binding protein RFX5 isoform X1 [K08061]
- RFXANK (125157795): DNA-binding protein RFXANK [K08062]
- RFXAP (125163493): regulatory factor X-associated protein [K08063]
- AIRE (125159147): autoimmune regulator [K10603]
- RAG1 (125177159): V(D)J recombination-activating protein 1 [K10628; EC 2.3.2.27]
- DCLRE1C (125170194): DNA cross-link repair 1C protein [K10887; EC 3.1.-.-]
- RAG2 (125147149): recombination-activating protein 2 [K10988]
- AICDA (125170490): activation-induced cytidine deaminase [K10989; EC 3.5.4.38]
- JAK3 (125160535): tyrosine-protein kinase JAK3 [K11218; EC 2.7.10.2]
- ORAI1 (125149700): calcium release-activated calcium channel protein 1 [K16056]
